beta-Lactam resistance - Nocardiopsis dassonvillei
KEGG pathway nda01501
Organism: Nocardiopsis dassonvillei (Prokaryotes > Bacteria > Actinomycetota > Nocardiopsis)
Derived from the reference map by orthology, which does not show that the pathway is active here.
Class: Human Diseases > Drug resistance: antimicrobial

The beta-lactam antibiotics are the most widely used group of antibiotics, which exert their effect by interfering with the structural crosslinking of peptidoglycans in bacterial cell walls. Over the past decades, a rapid increase in the number of beta-lactam-resistant clinical isolates is observed. Bacterial resistance to beta-lactam antibiotics can be achieved by any of the following strategies: producing inactivating enzymes called beta-lactamases, altering the beta-lactam targets of penicillin-binding proteins (PBPs), reducing transport of beta-lactams into the periplasmic space via changes in porins, and using the mechanisms for exclusion of beta-lactams by way of efflux pumps. Resistance may result from intrinsic properties of organisms, through gene mutations, and through plasmid- and transposon-specified genes.

Interactions and regulation (reference wiring, genes placed by orthology)
Ndas_0656 [nagZ]/Ndas_3729 [nagZ] indirectly inhibits Ndas_4332 [blaI].
Ndas_4332 [blaI] represses expression of Ndas_2386 [penP]/Ndas_2388 [penP]/Ndas_2389 [penP].
Ndas_0427 [oxa] inhibits beta-Lactam antibiotics.
beta-Lactam antibiotics inhibits Ndas_3385 [mrdA] and Ndas_0890 [ftsI].
beta-Lactam antibiotics activates Ndas_4331 [blaR1].
Ndas_4331 [blaR1] inhibits Ndas_4332 [blaI].
Ndas_2386 [penP]/Ndas_2388 [penP]/Ndas_2389 [penP] inhibits beta-Lactam antibiotics.

Genes
Ndas_0656: glycoside hydrolase family 3 domain protein [K01207; EC 3.2.1.52]
Ndas_3729: glycoside hydrolase family 3 domain protein [K01207; EC 3.2.1.52]
Ndas_4331: peptidase M48 Ste24p [K02172]
Ndas_4332: transcriptional repressor, CopY family [K02171]
Ndas_2386: beta-lactamase [K17836; EC 3.5.2.6]
Ndas_2388: Beta-lactamase [K17836; EC 3.5.2.6]
Ndas_2389: Beta-lactamase [K17836; EC 3.5.2.6]
Ndas_3385: penicillin-binding protein 2 [K05515; EC 3.4.16.4]
Ndas_0890: Peptidoglycan glycosyltransferase [K03587; EC 3.4.16.4]
Ndas_0427: Beta-lactamase [K17838; EC 3.5.2.6]

Modules complete in this genome
beta-Lactam resistance, Bla system (M00627)
